Organism: Aegilops umbellulata

Inferred computationally, by protein orthology, from the curated rice pathway; names of forms and residue numbers follow that pathway's proteins.

Steps, following the curated links (steps without a link are placed after those that make their inputs):

(1) Formation of 3-ketosphinganine
L-Ser [cytosol] + PALM-CoA [cytosol] -> 3-ketosphinganine [endoplasmic reticulum membrane] + CO2 [cytosol] + CoA-SH [cytosol]
Catalyst: SPT [endoplasmic reticulum membrane], serine C-palmitoyltransferase activity (EC 2.3.1.50)
Where:
  L-Ser = L-serine zwitterion
  PALM-CoA = palmitoyl-CoA(4-)
  3-ketosphinganine = 3-dehydrosphinganine
  CoA-SH = coenzyme A(4-)
  SPT = any of AeUmb.TA1851.r1.3UG0033500, AeUmb.TA1851.r1.4UG0033860

(2) Formation of sphinganine
3-ketosphinganine [endoplasmic reticulum membrane] + NADPH [cytosol] -> SPA [endoplasmic reticulum membrane] + NADP+ [cytosol]
Catalyst: AeUmb.TA1851.r1.4UG0014720 [endoplasmic reticulum membrane], 3-dehydrosphinganine reductase activity (EC 1.1.1.102)
Where:
  SPA = sphinganine

(3) Formation of SPAP
SPA [endoplasmic reticulum membrane] + ATP [cytosol] -> ADP [cytosol] + SPAP [cytosol]
Catalyst: AeUmb.TA1851.r1.3UG0021630 [cytosol], sphingosine kinase activity (EC 2.7.1.91)
Where:
  SPAP = sphinganine 1-phosphate(1-)
Next: step 4

(4) Formation of phosphoethanolamine
SPAP -> HXAL + PETA
Compartment: cytosol
Catalyst: AeUmb.TA1851.r1.7UG0048250 [endoplasmic reticulum membrane], sphinganine-1-phosphate aldolase activity (EC 4.1.2.27)
Where:
  HXAL = hexadecanal
  PETA = O-phosphoethanolamine

(5) Formation of dihydroceramide
SPA [endoplasmic reticulum membrane] + LCFA-CoA [cytosol] -> DHCE [endoplasmic reticulum membrane] + CoA-SH [cytosol]
Catalyst: SAT [endoplasmic reticulum membrane], sphingosine N-acyltransferase activity (EC 2.3.1.24)
Where:
  LCFA-CoA = long-chain fatty acyl-CoA
  DHCE = dihydroceramide
  SAT = any of AeUmb.TA1851.r1.4UG0033130, AeUmb.TA1851.r1.4UG0012760
Next: step 8, step 7, step 6

(6) Formation of ceramide 1-phosphate
CERA [endoplasmic reticulum membrane] + ATP [cytosol] -> ADP [cytosol] + C1P [endoplasmic reticulum membrane]
Catalyst: AeUmb.TA1851.r1.4UG0017620 [cytosol], ceramide kinase activity (EC 2.7.1.138)
Where:
  CERA = N-acylsphingoid
  C1P = N-acylsphingosine 1-phosphate

(7) Formation of phytoceramide
O2 [cytosol] + DHCE [endoplasmic reticulum membrane] + NADPH [cytosol] -> phytoceramide [endoplasmic reticulum membrane] + H2O + NADP+ [cytosol]
Catalyst: FAH [endoplasmic reticulum membrane], fatty acid 2-hydroxylase activity
Where:
  FAH = any of AeUmb.TA1851.r1.2UG0002340, AeUmb.TA1851.r1.6UG0027140, AeUmb.TA1851.r1.4UG0011220, Homologues of FAH, AeUmb.TA1851.r1.5UG0002150, AeUmb.TA1851.r1.5UG0041480
  Homologues of FAH = any of AeUmb.TA1851.r1.7UG0029250, AeUmb.TA1851.r1.7UG0029260

(8) Formation of CERA
DHCE [endoplasmic reticulum membrane] + O2 [cytosol] + NADPH [cytosol] -> CERA [endoplasmic reticulum membrane] + H2O + NADP+ [cytosol]
Catalyst: AeUmb.TA1851.r1.2UG0023120 [endoplasmic reticulum membrane], sphingolipid delta-4 desaturase activity (EC 1.14.19.17)

Members (16): AeUmb.TA1851.r1.2UG0002340, AeUmb.TA1851.r1.2UG0023120, AeUmb.TA1851.r1.3UG0021630, AeUmb.TA1851.r1.3UG0033500, AeUmb.TA1851.r1.4UG0011220, AeUmb.TA1851.r1.4UG0012760, AeUmb.TA1851.r1.4UG0014720, AeUmb.TA1851.r1.4UG0017620, AeUmb.TA1851.r1.4UG0033130, AeUmb.TA1851.r1.4UG0033860, AeUmb.TA1851.r1.5UG0002150, AeUmb.TA1851.r1.5UG0041480, AeUmb.TA1851.r1.6UG0027140, AeUmb.TA1851.r1.7UG0029250, AeUmb.TA1851.r1.7UG0029260, AeUmb.TA1851.r1.7UG0048250

These steps make up the pathway: Sphingolipid metabolism
Plant Reactome R-AUM-1119325; GO: sphingolipid metabolic process (GO:0006665)

Parent pathway: Fatty acid and lipid metabolism